Reactions without an EC number in the metabolic network maranas_iMA945 of Salmonella typhimurium (strain LT2 / SGSC1412 / ATCC 700720) (part 1 of 3)

- H(+) (translocated) <=> H(+) [periplasmic space]
- H(+) (translocated) <=> H(+) [extracellular region]
- H(+) (translocated) <=> H(+) [cytoplasm]
- Glycolate oxidase (GLYCTO2): ubiquinone-8 + glycolate => ubiquinol-8 + glyoxylate [cytoplasm]. Genes: glpC and ydiJ
- Glycolate oxidase (GLYCTO4): 2-demethylmenaquinone-8 + glycolate => 2-demethylmenaquinol-8 + glyoxylate [cytoplasm]. Genes: glpC and ydiJ
- Hydrogen sulfide oxidation (H2SO): hydrogen sulfide + 2 O2 => H(+) + sulfate [cytoplasm]
- Core oligosaccharide lipid A:hexadecanoate transferase (n-C16:0) (extracellular membrane) (LIPAHT2ex): hexadecanoate + Core oligosaccharide lipid A => hepta-acylated core oligosaccharide lipid A + 3 H(+) + H2O [extracellular region]. Genes: pagP
- Lysophospholipase L1 (2-acylglycerophosphotidate, n-C16:1) (periplasm) (LPLIPAL1A161pp): 1-hexadec-9-enoyl-sn-glycerol 3-phosphate + H2O => (9Z)-hexadecenoate + sn-glycerol 3-phosphate [periplasmic space]. Genes: tesA
- Lysophospholipase L1 (2-acylglycerophosphotidate, n-C18:1) (periplasm) (LPLIPAL1A181pp): 1-(11E-octadecenoyl)-sn-glycero-3-phosphate + H2O => (9Z)-octadecenoate + sn-glycerol 3-phosphate + H(+) [periplasmic space]. Genes: tesA
- Lysophospholipase L1 (2-acylglycerophosphoethanolamine, n-C12:0) (periplasm) (LPLIPAL1E120pp): PE(12:0/0:0) + H2O => glycerophosphatidylethanolamine + H(+) + dodecanoate [periplasmic space]. Genes: tesA
- Lysophospholipase L1 (2-acylglycerophosphoethanolamine, n-C14:0) (periplasm) (LPLIPAL1E140pp): 1-tetradecanoyl-sn-glycero-3-phosphoethanolamine + H2O => glycerophosphatidylethanolamine + H(+) + tetradecanoate [periplasmic space]. Genes: tesA
- Lysophospholipase L1 (2-acylglycerophosphoethanolamine, n-C14:1) (periplasm) (LPLIPAL1E141pp): 1-Acyl-sn-glycero-3-phosphoethanolamine (n-C14:1) + H2O => (9E)-tetradecenoic acid + glycerophosphatidylethanolamine + H(+) [periplasmic space]. Genes: tesA
- Lysophospholipase L1 (2-acylglycerophosphoethanolamine, n-C16:0) (periplasm) (LPLIPAL1E160pp): 1-hexadecanoyl-sn-glycero-3-phosphoethanolamine + H2O => hexadecanoate + glycerophosphatidylethanolamine + H(+) [periplasmic space]. Genes: tesA
- Lysophospholipase L1 (2-acylglycerophosphoethanolamine, n-C16:1) (periplasm) (LPLIPAL1E161pp): a 1-acyl-sn-glycero-3-phosphoethanolamine (n-C16:1) + H2O => (9Z)-hexadecenoate + glycerophosphatidylethanolamine + H(+) [periplasmic space]. Genes: tesA
- Lysophospholipase L1 (2-acylglycerophosphoethanolamine, n-C18:1) (periplasm) (LPLIPAL1E181pp): 1-Oleoylglycerophosphoethanolamine (Delta 9) + H2O => glycerophosphatidylethanolamine + (9Z)-octadecenoate + H(+) [periplasmic space]. Genes: tesA
- Lysophospholipase L1 (2-acylglycerophosphoglycerol, n-C14:0) (periplasm) (LPLIPAL1G140pp): 1-tetradecanoyl-sn-glycero-3-phospho-(1'-sn-glycerol) + H2O => sn-glycero-3-phospho-(1'-rac-glycerol) + H(+) + tetradecanoate [periplasmic space]. Genes: tesA
- Lysophospholipase L1 (2-acylglycerophosphoglycerol, n-C14:1) (periplasm) (LPLIPAL1G141pp): 1-Acyl-sn-glycero-3-phosphoglycerol (n-C14:1) + H2O => sn-glycero-3-phospho-(1'-rac-glycerol) + (9E)-tetradecenoic acid + H(+) [periplasmic space]. Genes: tesA
- Lysophospholipase L1 (2-acylglycerophosphoglycerol, n-C16:0) (periplasm) (LPLIPAL1G160pp): 1-hexadecanoyl-sn-glycero-3-phospho-(1'-sn-glycerol) + H2O => hexadecanoate + sn-glycero-3-phospho-(1'-rac-glycerol) + H(+) [periplasmic space]. Genes: tesA
- Lysophospholipase L1 (2-acylglycerophosphoglycerol, n-C16:1) (periplasm) (LPLIPAL1G161pp): PG(16:1(9Z)/0:0) + H2O => sn-glycero-3-phospho-(1'-rac-glycerol) + (9Z)-hexadecenoate + 2 H(+) [periplasmic space]. Genes: tesA
- Lysophospholipase L1 (2-acylglycerophosphoglycerol, n-C18:0) (periplasm) (LPLIPAL1G180pp): 1-octadecanoyl-sn-glycero-3-phospho-(1'-sn-glycerol) + H2O => sn-glycero-3-phospho-(1'-rac-glycerol) + H(+) + octadecanoate [periplasmic space]. Genes: tesA
- Lysophospholipase L1 (2-acylglycerophosphoglycerol, n-C18:1) (periplasm) (LPLIPAL1G181pp): 1-Acyl-sn-glycero-3-phosphoglycerol (n-C18:1) + H2O => sn-glycero-3-phospho-(1'-rac-glycerol) + (9Z)-octadecenoate + H(+) [periplasmic space]. Genes: tesA
- Lysophospholipase L2 (2-acylglycerophosphotidate, n-C16:1) (LPLIPAL2A161): 2-hexadec-9-enoyl-sn-glycerol 3-phosphate + H2O => (9Z)-hexadecenoate + sn-glycerol 3-phosphate [cytoplasm]. Genes: pldB
- Lysophospholipase L2 (2-acylglycerophosphotidate, n-C18:1) (LPLIPAL2A181): 2-octadec-11-enoyl-sn-glycerol 3-phosphate + H2O => (9Z)-octadecenoate + sn-glycerol 3-phosphate [cytoplasm]. Genes: pldB
- Lysophospholipase L2 (acyltransferase, 2-acyl-glycerophosphoethanolamine, n-C12:0) (LPLIPAL2ATE120): dilauroyl phosphatidylglycerol + 2-dodecanoyl-sn-glycero-3-phosphoethanolamine => glycerophosphatidylethanolamine + Acyl phosphatidylglycerol (n-C12:0) + H(+) [cytoplasm]. Genes: pldB
- Lysophospholipase L2 (acyltransferase, 2-acyl-glycerophosphoethanolamine, n-C14:0) (LPLIPAL2ATE140): Phosphatidylglycerol (ditetradecanoyl, n-C14:0) + PE(0:0/14:0) => glycerophosphatidylethanolamine + Acyl phosphatidylglycerol (n-C14:0) [cytoplasm]. Genes: pldB
- Lysophospholipase L2 (acyltransferase, 2-acyl-glycerophosphoethanolamine, n-C14:1) (LPLIPAL2ATE141): 2-Acyl-sn-glycero-3-phosphoethanolamine (n-C14:1) + Phosphatidylglycerol (ditetradec-7-enoyl, n-C14:1) => glycerophosphatidylethanolamine + Acyl phosphatidylglycerol (n-C14:1) [cytoplasm]. Genes: pldB
- Lysophospholipase L2 (acyltransferase, 2-acyl-glycerophosphoethanolamine, n-C16:0) (LPLIPAL2ATE160): dipalmitoyl phosphatidylglycerol + 2-hexadecanoyl-sn-glycero-3-phosphoethanolamine => glycerophosphatidylethanolamine + Acyl phosphatidylglycerol (n-C16:0) + H(+) [cytoplasm]. Genes: pldB
- Lysophospholipase L2 (acyltransferase, 2-acyl-glycerophosphoethanolamine, n-C16:1) (LPLIPAL2ATE161): 2-Acyl-sn-glycero-3-phosphoethanolamine (n-C16:1) + Phosphatidylglycerol (dihexadec-9-enoyl, n-C16:1) => glycerophosphatidylethanolamine + Acyl phosphatidylglycerol (n-C16:1) [cytoplasm]. Genes: pldB
- Lysophospholipase L2 (acyltransferase, 2-acyl-glycerophosphoethanolamine, n-C18:0) (LPLIPAL2ATE180): distearoyl phosphatidylglycerol + 2-octadecanoyl-sn-glycero-3-phosphoethanolamine zwitterion => glycerophosphatidylethanolamine + Acyl phosphatidylglycerol (n-C18:0) + H(+) [cytoplasm]. Genes: pldB
- Lysophospholipase L2 (acyltransferase, 2-acyl-glycerophosphoethanolamine, n-C18:1) (LPLIPAL2ATE181): 2-Acyl-sn-glycero-3-phosphoethanolamine (n-C18:1) + Phosphatidylglycerol (dioctadec-11-enoyl, n-C18:1) => glycerophosphatidylethanolamine + Acyl phosphatidylglycerol (n-C18:1) [cytoplasm]. Genes: pldB
- Lysophospholipase L2 (acyltransferase, 2-acyl-glycerophosphoglycerol, n-C12:0) (LPLIPAL2ATG120): dilauroyl phosphatidylglycerol + 2-Acyl-sn-glycero-3-phosphoglycerol (n-C12:0) => sn-glycero-3-phospho-(1'-rac-glycerol) + Acyl phosphatidylglycerol (n-C12:0) [cytoplasm]. Genes: pldB
- Lysophospholipase L2 (acyltransferase, 2-acyl-glycerophosphoglycerol, n-C14:0) (LPLIPAL2ATG140): 2-tetradecanoyl-sn-glycero-3-phospho-(1'-sn-glycerol) + Phosphatidylglycerol (ditetradecanoyl, n-C14:0) => sn-glycero-3-phospho-(1'-rac-glycerol) + Acyl phosphatidylglycerol (n-C14:0) [cytoplasm]. Genes: pldB
- Lysophospholipase L2 (acyltransferase, 2-acyl-glycerophosphoglycerol, n-C14:1) (LPLIPAL2ATG141): Phosphatidylglycerol (ditetradec-7-enoyl, n-C14:1) + 2-Acyl-sn-glycero-3-phosphoglycerol (n-C14:1) => sn-glycero-3-phospho-(1'-rac-glycerol) + Acyl phosphatidylglycerol (n-C14:1) [cytoplasm]. Genes: pldB
- Lysophospholipase L2 (acyltransferase, 2-acyl-glycerophosphoglycerol, n-C16:0) (LPLIPAL2ATG160): 2-hexadecanoyl-sn-glycero-3-phospho-(1'-sn-glycerol) + dipalmitoyl phosphatidylglycerol => sn-glycero-3-phospho-(1'-rac-glycerol) + Acyl phosphatidylglycerol (n-C16:0) [cytoplasm]. Genes: pldB
- Lysophospholipase L2 (acyltransferase, 2-acyl-glycerophosphoglycerol, n-C16:1) (LPLIPAL2ATG161): 2-Acyl-sn-glycero-3-phosphoglycerol (n-C16:1) + Phosphatidylglycerol (dihexadec-9-enoyl, n-C16:1) => sn-glycero-3-phospho-(1'-rac-glycerol) + Acyl phosphatidylglycerol (n-C16:1) [cytoplasm]. Genes: pldB
- Lysophospholipase L2 (acyltransferase, 2-acyl-glycerophosphoglycerol, n-C18:0) (LPLIPAL2ATG180): distearoyl phosphatidylglycerol + 2-Acyl-sn-glycero-3-phosphoglycerol (n-C18:0) => sn-glycero-3-phospho-(1'-rac-glycerol) + Acyl phosphatidylglycerol (n-C18:0) [cytoplasm]. Genes: pldB
- Lysophospholipase L2 (acyltransferase, 2-acyl-glycerophosphoglycerol, n-C18:1) (LPLIPAL2ATG181): 2-Acyl-sn-glycero-3-phosphoglycerol (n-C18:1) + Phosphatidylglycerol (dioctadec-11-enoyl, n-C18:1) => sn-glycero-3-phospho-(1'-rac-glycerol) + Acyl phosphatidylglycerol (n-C18:1) [cytoplasm]. Genes: pldB
- Lysophospholipase L2 (2-acylglycerophosphoethanolamine, n-C12:0) (LPLIPAL2E120): 2-dodecanoyl-sn-glycero-3-phosphoethanolamine + H2O => glycerophosphatidylethanolamine + H(+) + dodecanoate [cytoplasm]. Genes: pldB
- Lysophospholipase L2 (2-acylglycerophosphoethanolamine, n-C14:0) (LPLIPAL2E140): PE(0:0/14:0) + H2O => glycerophosphatidylethanolamine + H(+) + tetradecanoate [cytoplasm]. Genes: pldB
- Lysophospholipase L2 (2-acylglycerophosphoethanolamine, n-C14:1) (LPLIPAL2E141): 2-Acyl-sn-glycero-3-phosphoethanolamine (n-C14:1) + H2O => (9E)-tetradecenoic acid + glycerophosphatidylethanolamine + H(+) [cytoplasm]. Genes: pldB
- Lysophospholipase L2 (2-acylglycerophosphoethanolamine, n-C16:1) (LPLIPAL2E161): 2-Acyl-sn-glycero-3-phosphoethanolamine (n-C16:1) + H2O => (9Z)-hexadecenoate + glycerophosphatidylethanolamine [cytoplasm]. Genes: pldB
- Lysophospholipase L2 (2-acylglycerophosphoethanolamine, n-C18:1) (LPLIPAL2E181): 2-Acyl-sn-glycero-3-phosphoethanolamine (n-C18:1) + H2O => glycerophosphatidylethanolamine + (9Z)-octadecenoate + H(+) [cytoplasm]. Genes: pldB
- Lysophospholipase L2 (2-acylglycerophosphoglycerol, n-C12:0) (LPLIPAL2G120): 2-Acyl-sn-glycero-3-phosphoglycerol (n-C12:0) + H2O => sn-glycero-3-phospho-(1'-rac-glycerol) + dodecanoate [cytoplasm]. Genes: pldB
- Lysophospholipase L2 (2-acylglycerophosphoglycerol, n-C14:0) (LPLIPAL2G140): 2-tetradecanoyl-sn-glycero-3-phospho-(1'-sn-glycerol) + H2O => sn-glycero-3-phospho-(1'-rac-glycerol) + tetradecanoate [cytoplasm]. Genes: pldB
- Lysophospholipase L2 (2-acylglycerophosphoglycerol, n-C14:1) (LPLIPAL2G141): 2-Acyl-sn-glycero-3-phosphoglycerol (n-C14:1) + H2O => sn-glycero-3-phospho-(1'-rac-glycerol) + (9E)-tetradecenoic acid + H(+) [cytoplasm]. Genes: pldB
- Lysophospholipase L2 (2-acylglycerophosphoglycerol, n-C16:0) (LPLIPAL2G160): 2-hexadecanoyl-sn-glycero-3-phospho-(1'-sn-glycerol) + H2O => hexadecanoate + sn-glycero-3-phospho-(1'-rac-glycerol) [cytoplasm]. Genes: pldB
- Lysophospholipase L2 (2-acylglycerophosphoglycerol, n-C16:1) (LPLIPAL2G161): 2-Acyl-sn-glycero-3-phosphoglycerol (n-C16:1) + H2O => sn-glycero-3-phospho-(1'-rac-glycerol) + (9Z)-hexadecenoate [cytoplasm]. Genes: pldB
- Lysophospholipase L2 (2-acylglycerophosphoglycerol, n-C18:0) (LPLIPAL2G180): 2-Acyl-sn-glycero-3-phosphoglycerol (n-C18:0) + H2O => sn-glycero-3-phospho-(1'-rac-glycerol) + octadecanoate [cytoplasm]. Genes: pldB
- Lysophospholipase L2 (2-acylglycerophosphoglycerol, n-C18:1) (LPLIPAL2G181): 2-Acyl-sn-glycero-3-phosphoglycerol (n-C18:1) + H2O => sn-glycero-3-phospho-(1'-rac-glycerol) + (9Z)-octadecenoate + H(+) [cytoplasm]. Genes: pldB
- N-acetylornithine deacetylase (NACODA): N-acetyl-L-glutamate 5-semialdehyde + H2O => L-glutamate 5-semialdehyde + acetate [cytoplasm]. Genes: argE
- Phosphatidate phosphatase (periplasmic, n-C14:0) (PAPA140pp): dimyristoyl phosphatidic acid + H2O => 1,2 ditetradecanoylglycerol + phosphate [periplasmic space]. Genes: pgpB
- Phosphatidate phosphatase (n-C14:0) (PAPA140): dimyristoyl phosphatidic acid + H2O => 1,2 ditetradecanoylglycerol + phosphate [cytoplasm]. Genes: pgpB
- Phosphatidate phosphatase (periplasmic, n-C18:0) (PAPA180pp): 3-(Phosphonooxy)-1,2-propanediyl dioctadecanoate + H2O => 2 H(+) + 1,2-dioctadecanoylglycerol + phosphate [periplasmic space]. Genes: pgpB
- Phosphatidate phosphatase (n-C18:0) (PAPA180): 3-(Phosphonooxy)-1,2-propanediyl dioctadecanoate + H2O => 2 H(+) + 1,2-dioctadecanoylglycerol + phosphate [cytoplasm]. Genes: pgpB
- Pyridoxine 5'-phosphate oxidase (anaerboic (PDX5PO2): NAD(+) + pyridoxine 5'-phosphate => NADH + pyridoxal 5'-phosphate + H(+) [cytoplasm]
- Pyridoxine 5'-phosphate synthase (PDX5PS): NAD(+) + 1-deoxy-D-xylulose 5-phosphate + 4-(phosphooxy)-L-threonine => NADH + CO2 + H(+) + pyridoxine 5'-phosphate + phosphate + 2 H2O [cytoplasm]. Genes: pdxA and pdxJ
- Phosphoethanolamine transferase (c-C16:1) (PETNT161pp): alpha-Kdo-(2->4)-alpha-Kdo-(2->6)-lipid A (E. coli) + Phosphatidylethanolamine (dihexadec-9enoyl, n-C16:1) => Phosphoethanolamine KDO(2)-lipid (A) + 1,2-Diacyl-sn-glycerol (dihexadec-9-enoyl, n-C16:1) [periplasmic space]. Genes: yhjW
- Phosphoethanolamine transferase (c-C16:1) (PETNT181pp): Phosphatidylethanolamine (dioctadec-11-enoyl, n-C18:1) + alpha-Kdo-(2->4)-alpha-Kdo-(2->6)-lipid A (E. coli) => Phosphoethanolamine KDO(2)-lipid (A) + 1,2-Diacyl-sn-glycerol (dioctadec-11-enoyl, n-C18:1) [periplasmic space]. Genes: yhjW
- Phosphatidylglycerol phosphate phosphatase (periplasm, n-C14:0) (PGPP140pp): Phosphatidylglycerophosphate (ditetradecanoyl, n-C14:0) + H2O => Phosphatidylglycerol (ditetradecanoyl, n-C14:0) + H(+) + phosphate [periplasmic space]. Genes: pgpB or pgpA
- Phosphatidylglycerol phosphate phosphatase (n-C14:0) (PGPP140): Phosphatidylglycerophosphate (ditetradecanoyl, n-C14:0) + H2O => Phosphatidylglycerol (ditetradecanoyl, n-C14:0) + H(+) + phosphate [cytoplasm]. Genes: pgpB or pgpA
- Phosphatidylglycerol phosphate phosphatase (periplasm, n-C14:1) (PGPP141pp): Phosphatidylglycerophosphate (ditetradec-7-enoyl, n-C14:1) + H2O => H(+) + Phosphatidylglycerol (ditetradec-7-enoyl, n-C14:1) + phosphate [periplasmic space]. Genes: pgpB or pgpA
- Phosphatidylglycerol phosphate phosphatase (n-C14:1) (PGPP141): Phosphatidylglycerophosphate (ditetradec-7-enoyl, n-C14:1) + H2O => H(+) + Phosphatidylglycerol (ditetradec-7-enoyl, n-C14:1) + phosphate [cytoplasm]. Genes: pgpB or pgpA
- Phosphatidylglycerol synthase (n-C14:0) (PGSA140): sn-glycerol 3-phosphate + CDP-1,2-ditetradecanoylglycerol => CMP + Phosphatidylglycerophosphate (ditetradecanoyl, n-C14:0) [cytoplasm]. Genes: pgsA
- Phosphatidylglycerol synthase (n-C14:1) (PGSA141): sn-glycerol 3-phosphate + CDP-1,2-ditetradec-7-enoylglycerol => CMP + Phosphatidylglycerophosphate (ditetradec-7-enoyl, n-C14:1) [cytoplasm]. Genes: pgsA
- Phospholipase A1 (phosphatidate, n-C16:1) (periplasm) (PLIPA1A161pp): 1,2-dihexadec-9-enoyl-sn-glycerol 3-phosphate + H2O => (9Z)-hexadecenoate + 2-hexadec-9-enoyl-sn-glycerol 3-phosphate [periplasmic space]. Genes: pldA
- Phospholipase A1 (phosphatidate, n-C18:1) (periplasm) (PLIPA1A181pp): 1,2-dioctadec-11-enoyl-sn-glycerol 3-phosphate + H2O => (9Z)-octadecenoate + 2-octadec-11-enoyl-sn-glycerol 3-phosphate [periplasmic space]. Genes: pldA
- Phospholipase A1 (phosphatidylethanolamine, n-C12:0) (periplasm) (PLIPA1E120pp): 1,2-didodecanoyl-sn-glycero-3-phosphoethanolamine + H2O => H(+) + 2-dodecanoyl-sn-glycero-3-phosphoethanolamine + dodecanoate [periplasmic space]. Genes: pldA
- Phospholipase A1 (phosphatidylethanolamine, n-C14:0) (periplasm) (PLIPA1E140pp): Phosphatidylethanolamine (ditetradecanoyl, n-C14:0) + H2O => H(+) + tetradecanoate + PE(0:0/14:0) [periplasmic space]. Genes: pldA
- Phospholipase A1 (phosphatidylethanolamine, n-C14:1) (periplasm) (PLIPA1E141pp): Phosphatidylethanolamine (ditetradec-7-enoyl, n-C14:1) + H2O => (9E)-tetradecenoic acid + 2-Acyl-sn-glycero-3-phosphoethanolamine (n-C14:1) + H(+) [periplasmic space]. Genes: pldA
- Phospholipase A1 (phosphatidylethanolamine, n-C16:1) (periplasm) (PLIPA1E161pp): Phosphatidylethanolamine (dihexadec-9enoyl, n-C16:1) + H2O => (9Z)-hexadecenoate + 2-Acyl-sn-glycero-3-phosphoethanolamine (n-C16:1) [periplasmic space]. Genes: pldA
- Phospholipase A1 (phosphatidylethanolamine, n-C18:1) (periplasm) (PLIPA1E181pp): Phosphatidylethanolamine (dioctadec-11-enoyl, n-C18:1) + H2O => (9Z)-octadecenoate + H(+) + 2-Acyl-sn-glycero-3-phosphoethanolamine (n-C18:1) [periplasmic space]. Genes: pldA
- Phospholipase A1 (phosphatidylglycerol, n-C12:0) (periplasm) (PLIPA1G120pp): dilauroyl phosphatidylglycerol + H2O => 2-Acyl-sn-glycero-3-phosphoglycerol (n-C12:0) + dodecanoate [periplasmic space]. Genes: pldA
- Phospholipase A1 (phosphatidylglycerol, n-C14:0) (periplasm) (PLIPA1G140pp): Phosphatidylglycerol (ditetradecanoyl, n-C14:0) + H2O => 2-tetradecanoyl-sn-glycero-3-phospho-(1'-sn-glycerol) + tetradecanoate [periplasmic space]. Genes: pldA
- Phospholipase A1 (phosphatidylglycerol, n-C14:1) (periplasm) (PLIPA1G141pp): Phosphatidylglycerol (ditetradec-7-enoyl, n-C14:1) + H2O => (9E)-tetradecenoic acid + H(+) + 2-Acyl-sn-glycero-3-phosphoglycerol (n-C14:1) [periplasmic space]. Genes: pldA
- Phospholipase A1 (phosphatidylglycerol, n-C16:0) (periplasm) (PLIPA1G160pp): dipalmitoyl phosphatidylglycerol + H2O => hexadecanoate + 2-hexadecanoyl-sn-glycero-3-phospho-(1'-sn-glycerol) [periplasmic space]. Genes: pldA
- Phospholipase A1 (phosphatidylglycerol, n-C16:1) (periplasm) (PLIPA1G161pp): Phosphatidylglycerol (dihexadec-9-enoyl, n-C16:1) + H2O => (9Z)-hexadecenoate + 2-Acyl-sn-glycero-3-phosphoglycerol (n-C16:1) [periplasmic space]. Genes: pldA
- Phospholipase A1 (phosphatidylglycerol, n-C18:0) (periplasm) (PLIPA1G180pp): distearoyl phosphatidylglycerol + H2O => octadecanoate + 2-Acyl-sn-glycero-3-phosphoglycerol (n-C18:0) [periplasmic space]. Genes: pldA
- Phospholipase A1 (phosphatidylglycerol, n-C18:1) (periplasm) (PLIPA1G181pp): Phosphatidylglycerol (dioctadec-11-enoyl, n-C18:1) + H2O => (9Z)-octadecenoate + H(+) + 2-Acyl-sn-glycero-3-phosphoglycerol (n-C18:1) [periplasmic space]. Genes: pldA
- Phospholipase A2 (phosphatidate, n-C16:1) (periplasm) (PLIPA2A161pp): 1,2-dihexadec-9-enoyl-sn-glycerol 3-phosphate + H2O => (9Z)-hexadecenoate + 1-hexadec-9-enoyl-sn-glycerol 3-phosphate [periplasmic space]. Genes: pldA
- Phospholipase A2 (phosphatidate, n-C18:1) (periplasm) (PLIPA2A181pp): 1,2-dioctadec-11-enoyl-sn-glycerol 3-phosphate + H2O => (9Z)-octadecenoate + 1-(11E-octadecenoyl)-sn-glycero-3-phosphate + 2 H(+) [periplasmic space]. Genes: pldA
- Phospholipase A2 (phosphatidylethanolamine, n-C12:0) (periplasm) (PLIPA2E120pp): 1,2-didodecanoyl-sn-glycero-3-phosphoethanolamine + H2O => PE(12:0/0:0) + H(+) + dodecanoate [periplasmic space]. Genes: pldA
- Phospholipase A2 (phosphatidylethanolamine, n-C14:0) (periplasm) (PLIPA2E140pp): Phosphatidylethanolamine (ditetradecanoyl, n-C14:0) + H2O => 1-tetradecanoyl-sn-glycero-3-phosphoethanolamine + H(+) + tetradecanoate [periplasmic space]. Genes: pldA
- Phospholipase A2 (phosphatidylethanolamine, n-C14:1) (periplasm) (PLIPA2E141pp): Phosphatidylethanolamine (ditetradec-7-enoyl, n-C14:1) + H2O => (9E)-tetradecenoic acid + H(+) + 1-Acyl-sn-glycero-3-phosphoethanolamine (n-C14:1) [periplasmic space]. Genes: pldA
- Phospholipase A2 (phosphatidylethanolamine, n-C16:0) (periplasm) (PLIPA2E160pp): 1,2-dihexadecanoyl-sn-glycero-3-phosphoethanolamine + H2O => hexadecanoate + H(+) + 1-hexadecanoyl-sn-glycero-3-phosphoethanolamine [periplasmic space]. Genes: pldA
- Phospholipase A2 (phosphatidylethanolamine, n-C16:1) (periplasm) (PLIPA2E161pp): Phosphatidylethanolamine (dihexadec-9enoyl, n-C16:1) + H2O => (9Z)-hexadecenoate + H(+) + a 1-acyl-sn-glycero-3-phosphoethanolamine (n-C16:1) [periplasmic space]. Genes: pldA
- Phospholipase A2 (phosphatidylethanolamine, n-C18:1) (periplasm) (PLIPA2E181pp): Phosphatidylethanolamine (dioctadec-11-enoyl, n-C18:1) + H2O => (9Z)-octadecenoate + H(+) + 1-Oleoylglycerophosphoethanolamine (Delta 9) [periplasmic space]. Genes: pldA
- Phospholipase A2 (phosphatidylglycerol, n-C12:0) (periplasm) (PLIPA2G120pp): dilauroyl phosphatidylglycerol + H2O => 1-dodecanoyl-sn-glycero-3-phospho-(1'-sn-glycerol) + H(+) + dodecanoate [periplasmic space]. Genes: pldA
- Phospholipase A2 (phosphatidylglycerol, n-C14:0) (periplasm) (PLIPA2G140pp): Phosphatidylglycerol (ditetradecanoyl, n-C14:0) + H2O => 1-tetradecanoyl-sn-glycero-3-phospho-(1'-sn-glycerol) + H(+) + tetradecanoate [periplasmic space]. Genes: pldA
- Phospholipase A2 (phosphatidylglycerol, n-C14:1) (periplasm) (PLIPA2G141pp): Phosphatidylglycerol (ditetradec-7-enoyl, n-C14:1) + H2O => (9E)-tetradecenoic acid + H(+) + 1-Acyl-sn-glycero-3-phosphoglycerol (n-C14:1) [periplasmic space]. Genes: pldA
- Phospholipase A2 (phosphatidylglycerol, n-C16:0) (periplasm) (PLIPA2G160pp): dipalmitoyl phosphatidylglycerol + H2O => hexadecanoate + 2 H(+) + 1-hexadecanoyl-sn-glycero-3-phospho-(1'-sn-glycerol) [periplasmic space]. Genes: pldA
- Phospholipase A2 (phosphatidylglycerol, n-C16:1) (periplasm) (PLIPA2G161pp): Phosphatidylglycerol (dihexadec-9-enoyl, n-C16:1) + H2O => (9Z)-hexadecenoate + PG(16:1(9Z)/0:0) [periplasmic space]. Genes: pldA
- Phospholipase A2 (phosphatidylglycerol, n-C18:0) (periplasm) (PLIPA2G180pp): distearoyl phosphatidylglycerol + H2O => 1-octadecanoyl-sn-glycero-3-phospho-(1'-sn-glycerol) + 2 H(+) + octadecanoate [periplasmic space]. Genes: pldA
- Phospholipase A2 (phosphatidylglycerol, n-C18:1) (periplasm) (PLIPA2G181pp): Phosphatidylglycerol (dioctadec-11-enoyl, n-C18:1) + H2O => (9Z)-octadecenoate + H(+) + 1-Acyl-sn-glycero-3-phosphoglycerol (n-C18:1) [periplasmic space]. Genes: pldA
- Ribonucleoside-triphosphate reductase (ATP) (flavodoxin) (RNTR1c): ATP + Flavodoxin (reduced) - obsolete => dATP + Flavodoxin (oxidized) - obsolete + H2O [cytoplasm]. Genes: (fldA and nrdD) or (fldA and nrdD and nrdG and fpr) or (fldB and nrdD) or (fldB and nrdD and nrdG and fpr)
- Ribonucleoside-triphosphate reductase (GTP) (flavodoxin) (RNTR2c): GTP + Flavodoxin (reduced) - obsolete => dGTP + Flavodoxin (oxidized) - obsolete + H2O [cytoplasm]. Genes: (fldA and nrdD) or (fldA and nrdD and nrdG and fpr) or (fldB and nrdD) or (fldB and nrdD and nrdG and fpr)
- Ribonucleoside-triphosphate reductase (CTP) (flavodoxin) (RNTR3c): CTP + Flavodoxin (reduced) - obsolete => dCTP + Flavodoxin (oxidized) - obsolete + H2O [cytoplasm]. Genes: (fldA and nrdD) or (fldA and nrdD and nrdG and fpr) or (fldB and nrdD) or (fldB and nrdD and nrdG and fpr)
- Ribonucleoside-triphosphate reductase (UTP) (flavodoxin) (RNTR4c): UTP + Flavodoxin (reduced) - obsolete => dUTP + Flavodoxin (oxidized) - obsolete + H2O [cytoplasm]. Genes: (fldA and nrdD) or (fldA and nrdD and nrdG and fpr) or (fldB and nrdD) or (fldB and nrdD and nrdG and fpr)
- Trans-2-decenoyl-ACP isomerase (T2DECAI): Cis-dec-3-enoyl-[acyl-carrier protein] (n-C10:1) <=> Trans-Dec-2-enoyl-[acyl-carrier protein] [cytoplasm]. Genes: fabA
- Undecaprenyl phosphate-L-Ara4FN transferase (UPLA4FNT): Uridine 5''-diphospho-{beta}-4-deoxy-4-formamido-L-arabinose + Undecaprenyl phosphate => UDP + 2 H(+) + Undecaprenyl phosphate-4-amino-4-formyl-L-arabinose [cytoplasm]. Genes: ybfF
- 2,3-diketo-5-methylthio-1-phosphopentane degradation reaction (DKMPPD): 5-methylsulfanyl-2,3-dioxopentyl phosphate + O2 + H2O => 2 H(+) + 4-methylsulfanyl-2-oxobutanoate + formate + phosphate [cytoplasm]
- Carnitine-CoA Ligase (CRNCAL2): (R)-carnitine + CoA + ATP => ADP + (R)-carnitinyl-CoA + phosphate [cytoplasm]. Genes: caiC
- 2,3-diketo-5-methylthio-1-phosphopentane degradation reaction (DKMPPD3): 2 NAD(+) + 5-methylsulfanyl-2,3-dioxopentyl phosphate + 3 H2O => 2 NADH + 4 H(+) + 4-methylsulfanyl-2-oxobutanoate + formate + phosphate [cytoplasm]
- LPS heptose kinase II (LPS core synthesis) (HEPK2): ATP + inner core oligosaccharide-lipid A => ADP + H(+) + phospho-heptosyl-phospho-heptosyl-heptosyl-Kdo2-lipidA [cytoplasm]. Genes: rfaY
- 4-amino-2-methyl-5-phosphomethylpyrimidine synthetase (AMPMS2): 5-amino-1-(5-phospho-beta-D-ribosyl)imidazole + NAD(+) + H2O => 4-amino-2-methyl-5-(phosphooxymethyl)pyrimidine + NADH + 4 H(+) + 2 formate [cytoplasm]. Genes: thiC
- Enterobacterial common antigen polymerase (periplasm) (ECAP2pp): Undecaprenyl-diphospho N-acetylglucosamine-N-acetylmannosaminuronate-N-acetamido-4,6-dideoxy-D-galactose + (enterobacterial common antigen)x2 undecaprenyl-diphosphate + 2 H(+) => (enterobacterial common antigen)x3 undecaprenyl-diphosphate + undecaprenyl diphosphate [periplasmic space]. Genes: wecF and wzzE
- Enterobacterial common antigen polymerase (periplasm) (ECAP3pp): Undecaprenyl-diphospho N-acetylglucosamine-N-acetylmannosaminuronate-N-acetamido-4,6-dideoxy-D-galactose + (enterobacterial common antigen)x3 undecaprenyl-diphosphate + 2 H(+) => (enterobacterial common antigen)x4 undecaprenyl-diphosphate + undecaprenyl diphosphate [periplasmic space]. Genes: wecF and wzzE
- Lysophospholipase L1 (2-acylglycerophosphoethanolamine, n-C18:0) (periplasm) (LPLIPAL1E180pp): 1-octadecanoyl-sn-glycero-3-phosphoethanolamine + H2O => glycerophosphatidylethanolamine + H(+) + octadecanoate [periplasmic space]. Genes: tesA
- Phospholipase A2 (phosphatidylethanolamine, n-C18:0) (periplasm) (PLIPA2E180pp): 1,2-distearoylphosphatidylethanolamine + H2O => H(+) + octadecanoate + 1-octadecanoyl-sn-glycero-3-phosphoethanolamine [periplasmic space]. Genes: pldA
- Glycogen phosphorylase (GLCP): alpha-maltotetraose + phosphate => D-glucopyranose 1-phosphate [cytoplasm]. Genes: glgP or malP
- Glucuronate 1-phosphate phosphatase (periplasm) (GUR1PPpp): 1-phospho-alpha-D-glucuronate + H2O => D-glucuronate + phosphate [periplasmic space]
- Lipid A:hexadecanoate transferase (n-C16:0) (extracellular membrane) (LIPAHTex): hexadecanoate + H(+) + alpha-Kdo-(2->4)-alpha-Kdo-(2->6)-lipid A (E. coli) => Hepta-acylated KDO(2)-lipid (A) + H2O [extracellular region]. Genes: pagP
- Murein D,D-endopeptidase (murein3px4p) (periplasm) (MDDEP2pp): a peptidoglycan with D,D tripeptide-tetrapeptide crosslinks  (meso-diaminopimelate containing) + H2O => Two linked disacharide tetrapeptide and tripeptide murein units (uncrosslinked, middle of chain) [periplasmic space]. Genes: dacB or mepA or pbpG
- Murein D,D-endopeptidase (murein5px4p) (periplasm) (MDDEP3pp): two disacharide linked murein units, pentapeptide crosslinked tetrapeptide (A2pm->D-ala) (middle of chain) + H2O => 4 H(+) + Two linked disacharide pentapeptide and tetrapeptide murein units (uncrosslinked, middle of chain) [periplasmic space]. Genes: dacB or mepA or pbpG
- Ribonucleoside-diphosphate reductase (ADP) (glutaredoxin) (RNDR1b): ADP + Glutaredoxin (reduced) => Glutaredoxin (oxidized) + dADP + H2O [cytoplasm]. Genes: (grxA and nrdE and nrdF) or (grxC and nrdE and nrdF) or (ydhD and nrdE and nrdF) or (grxB and nrdE and nrdF)
